Pentose phosphate pathway - Pseudolactococcus raffinolactis
KEGG pathway lrn00030
Organism: Pseudolactococcus raffinolactis (Prokaryotes > Bacteria > Bacilli > Pseudolactococcus)
Genes are placed on KEGG's reference pathway by orthology. The organism may not use every step.
Class: Metabolism > Carbohydrate metabolism

The pentose phosphate pathway is a process of glucose turnover that produces NADPH as reducing equivalents and pentoses as essential parts of nucleotides. There are two different phases in the pathway. One is irreversible oxidative phase in which glucose-6P is converted to ribulose-5P by oxidative decarboxylation, and NADPH is generated. The other is reversible non-oxidative phase in which phosphorylated sugars are interconverted to generate xylulose-5P, ribulose-5P, and ribose-5P. Phosphoribosyl pyrophosphate (PRPP) formed from ribose-5P is an activated compound used in the biosynthesis of histidine and purine/pyrimidine nucleotides. This pathway map also shows the Entner-Doudoroff pathway where 6-P-gluconate is dehydrated and then cleaved into pyruvate and glyceraldehyde-3P.

Pentose phosphate pathway, oxidative phase, glucose-6P => ribulose-5P (module M00006, complete in this genome)
Step 1: beta-D-Glucose 6-phosphate => D-Glucono-1,5-lactone 6-phosphate. beta-D-Glucose 6-phosphate + NADP+ <=> D-Glucono-1,5-lactone 6-phosphate + NADPH + H+ (R02736, EC 1.1.1.363, 1.1.1.49). Catalysed by glucose-6-phosphate 1-dehydrogenase: CMV25_08030. Alternatively: beta-D-Glucose 6-phosphate + NAD+ <=> D-Glucono-1,5-lactone 6-phosphate + NADH + H+ (R10907, EC 1.1.1.363). Catalysed by glucose-6-phosphate 1-dehydrogenase: CMV25_08030.
Step 2: D-Glucono-1,5-lactone 6-phosphate => 6-Phospho-D-gluconate. D-Glucono-1,5-lactone 6-phosphate + H2O <=> 6-Phospho-D-gluconate (R02035, EC 3.1.1.31). Catalysed by 6-phosphogluconolactonase: CMV25_09915.
Step 3: 6-Phospho-D-gluconate => D-Ribulose 5-phosphate. 6-Phospho-D-gluconate + NADP+ <=> D-Ribulose 5-phosphate + CO2 + NADPH + H+ (R01528, EC 1.1.1.44). Catalysed by 6-phosphogluconate dehydrogenase: CMV25_06815. Alternatively: 6-Phospho-D-gluconate + NAD+ <=> D-Ribulose 5-phosphate + CO2 + NADH + H+ (R10221, EC 1.1.1.343). Catalysed by 6-phosphogluconate dehydrogenase: CMV25_06815.

Pentose phosphate pathway (Pentose phosphate cycle) (module M00004, partly present)
Step 1: beta-D-Glucose 6-phosphate => D-Glucono-1,5-lactone 6-phosphate. Reaction R02736 (CMV25_08030), as in step 1 of module M00006. Alternatively: Reaction R10907 (CMV25_08030), as in step 1 of module M00006.
Step 2: D-Glucono-1,5-lactone 6-phosphate => 6-Phospho-D-gluconate. Reaction R02035 (CMV25_09915), as in step 2 of module M00006.
Step 3: 6-Phospho-D-gluconate => D-Ribulose 5-phosphate. Reaction R01528 (CMV25_06815), as in step 3 of module M00006. Alternatively: Reaction R10221 (CMV25_06815), as in step 3 of module M00006.
Step 4: D-Ribulose 5-phosphate <=> D-Xylulose 5-phosphate (R01529, EC 5.1.3.1). Catalysed by ribulose-phosphate 3-epimerase: CMV25_07950.
Step 5: From the product of step 3: D-Ribulose 5-phosphate <=> D-Ribose 5-phosphate. D-Ribose 5-phosphate <=> D-Ribulose 5-phosphate (R01056, EC 5.3.1.6). Catalysed by ribose 5-phosphate isomerase A: CMV25_03955; ribose 5-phosphate isomerase B: CMV25_06985.
Step 6: D-Ribose 5-phosphate + D-Xylulose 5-phosphate <=> Sedoheptulose 7-phosphate + D-Glyceraldehyde 3-phosphate. Sedoheptulose 7-phosphate + D-Glyceraldehyde 3-phosphate <=> D-Ribose 5-phosphate + D-Xylulose 5-phosphate (R01641, EC 2.2.1.1). Catalysed by transketolase: CMV25_10615, CMV25_10620, tkt (CMV25_09235).
Step 7: Sedoheptulose 7-phosphate + D-Glyceraldehyde 3-phosphate <=> D-Erythrose 4-phosphate + D-Fructose 6-phosphate. Reaction R08575. No gene is listed for this step.
Step 8: D-Erythrose 4-phosphate + D-Xylulose 5-phosphate <=> D-Fructose 6-phosphate + D-Glyceraldehyde 3-phosphate. D-Fructose 6-phosphate + D-Glyceraldehyde 3-phosphate <=> D-Erythrose 4-phosphate + D-Xylulose 5-phosphate (R01067, EC 2.2.1.1). Catalysed by transketolase: CMV25_10615, CMV25_10620, tkt.
Step 9: D-Fructose 6-phosphate <=> alpha-D-Glucose 6-phosphate. alpha-D-Glucose 6-phosphate <=> D-Fructose 6-phosphate (R13199, EC 5.3.1.9). Catalysed by glucose-6-phosphate isomerase: CMV25_07535.
Step 10: alpha-D-Glucose 6-phosphate <=> beta-D-Glucose 6-phosphate (R02739, EC 5.3.1.9). Catalysed by glucose-6-phosphate isomerase: CMV25_07535.

Formaldehyde assimilation, ribulose monophosphate pathway (module M00345, partly present)
Step 1: D-Ribulose 5-phosphate + Formaldehyde <=> D-arabino-Hex-3-ulose 6-phosphate. Reaction R05338. No gene is listed for this step.
Step 2: D-arabino-Hex-3-ulose 6-phosphate <=> D-Fructose 6-phosphate. Reaction R05339. No gene is listed for this step.
Step 3: D-Fructose 6-phosphate => D-Fructose 1,6-bisphosphate. ATP + D-Fructose 6-phosphate <=> ADP + D-Fructose 1,6-bisphosphate (R00756, EC 2.7.1.11). Catalysed by 6-phosphofructokinase 1: pfkA (CMV25_10505).
Step 4: D-Fructose 1,6-bisphosphate <=> D-Glyceraldehyde 3-phosphate. D-Fructose 1,6-bisphosphate <=> Glycerone phosphate + D-Glyceraldehyde 3-phosphate (R01068, EC 4.1.2.13). Catalysed by fructose-bisphosphate aldolase, class II: fba (CMV25_02665).

Further reactions
D-Ribose 5-phosphate <=> 5-Phospho-alpha-D-ribose 1-diphosphate. ATP + D-Ribose 5-phosphate <=> AMP + 5-Phospho-alpha-D-ribose 1-diphosphate (R01049, EC 2.7.6.1). Catalysed by ribose-phosphate pyrophosphokinase: CMV25_08065, CMV25_08715.
2-Dehydro-3-deoxy-D-gluconate => 2-Dehydro-3-deoxy-6-phospho-D-gluconate. ATP + 2-Dehydro-3-deoxy-D-gluconate <=> ADP + 2-Dehydro-3-deoxy-6-phospho-D-gluconate (R01541, EC 2.7.1.45). Catalysed by 2-dehydro-3-deoxygluconokinase: CMV25_07845.
D-Glyceraldehyde 3-phosphate => 3-Phospho-D-glycerate. D-Glyceraldehyde 3-phosphate + NADP+ + H2O <=> 3-Phospho-D-glycerate + NADPH + H+ (R01058, EC 1.2.1.9). Catalysed by glyceraldehyde-3-phosphate dehydrogenase (NADP+): CMV25_02555.
D-Fructose 1,6-bisphosphate => D-Fructose 6-phosphate. D-Fructose 1,6-bisphosphate + H2O <=> D-Fructose 6-phosphate + Orthophosphate (R00762, EC 3.1.3.11). Catalysed by fructose-1,6-bisphosphatase III: CMV25_10660.
alpha-D-Glucose 6-phosphate <=> beta-D-Fructose 6-phosphate (R02740, EC 5.3.1.9). Catalysed by glucose-6-phosphate isomerase: CMV25_07535.
D-Gluconic acid => 6-Phospho-D-gluconate. ATP + D-Gluconic acid <=> ADP + 6-Phospho-D-gluconate (R01737, EC 2.7.1.12). Catalysed by gluconokinase: CMV25_09230.
alpha-D-Ribose 1-phosphate <=> D-Ribose 5-phosphate (R01057, EC 5.4.2.2, 5.4.2.7). Catalysed by phosphoglucomutase: CMV25_02205; phosphopentomutase: CMV25_00470.
2-Deoxy-D-ribose 1-phosphate <=> 2-Deoxy-D-ribose 5-phosphate (R02749, EC 5.4.2.7). Catalysed by phosphopentomutase: CMV25_00470.
2-Deoxy-D-ribose 5-phosphate <=> D-Glyceraldehyde 3-phosphate. 2-Deoxy-D-ribose 5-phosphate <=> D-Glyceraldehyde 3-phosphate + Acetaldehyde (R01066, EC 4.1.2.4). Catalysed by deoxyribose-phosphate aldolase: deoC (CMV25_00485).

Modules complete in this genome
PRPP biosynthesis, ribose-5P => PRPP (M00005)
Pentose phosphate pathway, oxidative phase, glucose-6P => ribulose-5P (M00006)
